A KEGG organism pathway
Organism: Aquifex aeolicus (Prokaryotes > Bacteria > Aquificota > Aquifex)
Derived from the reference map by orthology, which does not show that the pathway is active here.

Reaction sequence 1 (genes listed for only part of it):
1. Tetrahydrofolate <=> 5,10-Methylenetetrahydrofolate. 5,10-Methylenetetrahydrofolate + Glycine + H2O <=> Tetrahydrofolate + L-Serine (R00945, EC 2.1.2.1). Catalysed by glycine hydroxymethyltransferase: glyA (aq_479).
2. 5,10-Methylenetetrahydrofolate <=> 5,10-Methenyltetrahydrofolate. 5,10-Methylenetetrahydrofolate + NADP+ <=> 5,10-Methenyltetrahydrofolate + NADPH (R01220, EC 1.5.1.5). Catalysed by methylenetetrahydrofolate dehydrogenase (NADP+) / methenyltetrahydrofolate cyclohydrolase: folD (aq_1898).
3. 5,10-Methenyltetrahydrofolate <=> 10-Formyltetrahydrofolate. 5,10-Methenyltetrahydrofolate + H2O <=> 10-Formyltetrahydrofolate + H+ (R01655, EC 3.5.4.9). Catalysed by methylenetetrahydrofolate dehydrogenase (NADP+) / methenyltetrahydrofolate cyclohydrolase: folD.
4. 10-Formyltetrahydrofolate <=> Tetrahydrofolate. Reaction R00943. No gene is listed for this step.

Reaction sequence 2 (genes listed for only part of it):
1. L-Methionine => S-Adenosyl-L-methionine. Orthophosphate + Diphosphate + S-Adenosyl-L-methionine <=> ATP + L-Methionine + H2O (R00177, EC 2.5.1.6). Catalysed by S-adenosylmethionine synthetase: metK (aq_1154), aq_1226.
2. S-Adenosyl-L-methionine => S-Adenosyl-L-homocysteine. Reaction R04858. No gene is listed for this step.
3. S-Adenosyl-L-homocysteine => L-Homocysteine. S-Adenosyl-L-homocysteine + H2O <=> Adenosine + L-Homocysteine (R00192, EC 3.13.2.1). Catalysed by adenosylhomocysteinase: sahH (aq_1180).
4. L-Serine + L-Homocysteine => L-Cystathionine. Reaction R01290. No gene is listed for this step.

Further reactions:
- 5,10-Methylenetetrahydrofolate <=> Tetrahydrofolate. 5,10-Methylenetetrahydrofolate + dUMP + NADPH + H+ <=> Tetrahydrofolate + dTMP + NADP+ (R06613, EC 2.1.1.148). Catalysed by thymidylate synthase (FAD): thy (aq_640).
- 5,10-Methylenetetrahydrofolate => 5-Methyltetrahydrofolate. 5-Methyltetrahydrofolate + NAD+ <=> 5,10-Methylenetetrahydrofolate + NADH + H+ (R07168, EC 1.5.1.54). Catalysed by methylenetetrahydrofolate reductase (NADH): metF (aq_1429).
- Folinic acid => 5,10-Methenyltetrahydrofolate. ATP + Folinic acid + H+ <=> ADP + Orthophosphate + 5,10-Methenyltetrahydrofolate (R02301, EC 6.3.3.2). Catalysed by 5-formyltetrahydrofolate cyclo-ligase: aq_1731.
- 5,10-Methenyltetrahydrofolate => Tetrahydrofolate. 5'-Phosphoribosylglycinamide + 5,10-Methenyltetrahydrofolate + H2O <=> 5'-Phosphoribosyl-N-formylglycinamide + Tetrahydrofolate (R04326, EC 2.1.2.2). Catalysed by phosphoribosylglycinamide formyltransferase 1: purN (aq_857).
- 10-Formyltetrahydrofolate => Tetrahydrofolate. 10-Formyltetrahydrofolate + H2O <=> Formate + Tetrahydrofolate (R00944, EC 3.5.1.10). Catalysed by formyltetrahydrofolate deformylase: purU (aq_1818).
- 10-Formyltetrahydrofolate <=> Tetrahydrofolate. 10-Formyltetrahydrofolate + 5'-Phosphoribosylglycinamide <=> Tetrahydrofolate + 5'-Phosphoribosyl-N-formylglycinamide (R04325, EC 2.1.2.2). Catalysed by phosphoribosylglycinamide formyltransferase 1: purN.
- 10-Formyltetrahydrofolate <=> Tetrahydrofolate. 10-Formyltetrahydrofolate + 1-(5'-Phosphoribosyl)-5-amino-4-imidazolecarboxamide <=> Tetrahydrofolate + 1-(5'-Phosphoribosyl)-5-formamido-4-imidazolecarboxamide (R04560, EC 2.1.2.3). Catalysed by phosphoribosylaminoimidazolecarboxamide formyltransferase / IMP cyclohydrolase: purH (aq_1963).

Other genes on the map:
- gcsP2 (aq_1109): glycine dehydrogenase (decarboxylating) [K00282; EC 1.4.4.2]
- gcsP1 (aq_1903): glycine dehydrogenase (decarboxylating) [K00283; EC 1.4.4.2]
- lpdA (aq_736): dihydrolipoamide dehydrogenase [K00382; EC 1.8.1.4]
- gcsH1 (aq_1052): glycine cleavage system protein H [K02437]
- gcsH4 (aq_1108): glycine cleavage system protein H [K02437]
- gcsH2 (aq_1657): glycine cleavage system protein H [K02437]
- aq_402: putative protein [K02437]
- gcsH3 (aq_944): glycine cleavage system protein H [K02437]

Name of this pathway: One carbon pool by folate - Aquifex aeolicus
KEGG pathway aae00670
Class: Metabolism > Metabolism of cofactors and vitamins

Modules complete in this genome:
- Glycine cleavage system (M00621)
